Zinc transporters

Organism: Caenorhabditis elegans
Source: Reactome R-CEL-435354; GO: zinc ion transmembrane transport (GO:0071577)

Inferred computationally, by protein orthology, from the curated human pathway; names of forms and residue numbers follow that pathway's proteins.

Parent pathway: Metal ion SLC transporters
Child pathways:
- Zinc influx into cells by the SLC39 gene family
- Zinc efflux and compartmentalization by the SLC30 family

PMID: 17374385, 16675045, 18754861

Members (sub-pathways included) (12): cdf-1, cdf-2, slc-30A5, zipt-1, zipt-15, zipt-16, zipt-2.1, zipt-2.2, zipt-2.3, zipt-2.4, zipt-3, zipt-7.2